(R)-pantothenate biosynthesis in Diplodia corticola

Class: Cofactor biosynthesis. Proteins placed by automatic annotation (unreviewed entries).

Sub-pathway: (R)-pantoate from 3-methyl-2-oxobutanoate
Step 1 of 2: 3-methyl-2-oxobutanoate hydroxymethyltransferase (EC 2.1.2.11). Genes: BKCO1_2600099 (A0A1J9R197)
  (6R)-5,10-methylene-5,6,7,8-tetrahydrofolate + 3-methyl-2-oxobutanoate + H2O = 2-dehydropantoate + (6S)-5,6,7,8-tetrahydrofolate [RHEA:11824]

Sub-pathway: (R)-pantothenate from (R)-pantoate and beta-alanine
Step 1 of 1: pantoate--beta-alanine ligase (AMP-forming) (EC 6.3.2.1). Genes: BKCO1_1000503 (A0A1J9RGN2)
  (R)-pantoate + beta-alanine + ATP = (R)-pantothenate + AMP + diphosphate + H(+) [RHEA:10912]
